Prephenate biosynthesis in Ureibacillus sinduriensis BLB-1 = JCM 15800

Class: Metabolic intermediate biosynthesis. Proteins placed by automatic annotation (unreviewed entries).

Sub-pathway: prephenate from chorismate
Step 1 of 1: chorismate mutase (EC 5.4.99.5). Genes: CD33_19315 (A0A0A3HV09)
  chorismate = prephenate [RHEA:13897]
